# Peptidoglycan biosynthesis - Brucella anthropi OAB
KEGG pathway oah00550
Organism: Brucella anthropi OAB (Prokaryotes > Bacteria > Alphaproteobacteria > Brucella)
Genes are placed on KEGG's reference pathway by orthology. The organism may not use every step.
Class: Metabolism > Glycan biosynthesis and metabolism

Reactions:
UDP-N-acetyl-alpha-D-glucosamine => UDP-N-acetyl-3-(1-carboxyvinyl)-D-glucosamine. Phosphoenolpyruvate + UDP-N-acetyl-alpha-D-glucosamine <=> UDP-N-acetyl-3-(1-carboxyvinyl)-D-glucosamine + Orthophosphate (R00660, EC 2.5.1.7). Catalysed by UDP-N-acetylglucosamine 1-carboxyvinyltransferase: murA (DR92_2613), murA (DR92_3379).
UDP-N-acetyl-3-(1-carboxyvinyl)-D-glucosamine => UDP-N-acetylmuramate. UDP-N-acetylmuramate + NAD+ <=> UDP-N-acetyl-3-(1-carboxyvinyl)-D-glucosamine + NADH + H+ (R03191, EC 1.3.1.98). Catalysed by UDP-N-acetylmuramate dehydrogenase: murB (DR92_1230).
UDP-N-acetylmuramate => UDP-N-acetylmuramoyl-L-alanine. ATP + UDP-N-acetylmuramate + L-Alanine <=> ADP + Orthophosphate + UDP-N-acetylmuramoyl-L-alanine (R03193, EC 6.3.2.8). Catalysed by UDP-N-acetylmuramate--alanine ligase: murC (DR92_1229).
UDP-N-acetylmuramoyl-L-alanine => UDP-N-acetylmuramoyl-L-alanyl-D-glutamate. ATP + UDP-N-acetylmuramoyl-L-alanine + D-Glutamate <=> ADP + Orthophosphate + UDP-N-acetylmuramoyl-L-alanyl-D-glutamate (R02783, EC 6.3.2.9). Catalysed by UDP-N-acetylmuramoylalanine--D-glutamate ligase: murD (DR92_1226).
UDP-N-acetylmuramoyl-L-alanyl-gamma-D-glutamyl-L-lysine + D-Alanyl-D-alanine => UDPMurNAc(oyl-L-Ala-D-gamma-Glu-L-Lys-D-Ala-D-Ala). ATP + UDP-N-acetylmuramoyl-L-alanyl-gamma-D-glutamyl-L-lysine + D-Alanyl-D-alanine <=> ADP + Orthophosphate + UDPMurNAc(oyl-L-Ala-D-gamma-Glu-L-Lys-D-Ala-D-Ala) (R04573, EC 6.3.2.10). Catalysed by UDP-N-acetylmuramoyl-tripeptide--D-alanyl-D-alanine ligase: murF (DR92_1224).
UDPMurNAc(oyl-L-Ala-D-gamma-Glu-L-Lys-D-Ala-D-Ala) + di-trans,poly-cis-Undecaprenyl phosphate => MurAc(oyl-L-Ala-D-gamma-Glu-L-Lys-D-Ala-D-Ala)-diphospho-undecaprenol. UDPMurNAc(oyl-L-Ala-D-gamma-Glu-L-Lys-D-Ala-D-Ala) + di-trans,poly-cis-Undecaprenyl phosphate <=> UMP + MurAc(oyl-L-Ala-D-gamma-Glu-L-Lys-D-Ala-D-Ala)-diphospho-undecaprenol (R05629, EC 2.7.8.13). Catalysed by phospho-N-acetylmuramoyl-pentapeptide-transferase: mraY (DR92_1225).
MurAc(oyl-L-Ala-D-gamma-Glu-L-Lys-D-Ala-D-Ala)-diphospho-undecaprenol => Undecaprenyl-diphospho-N-acetylmuramoyl-(N-acetylglucosamine)-L-alanyl-gamma-D-glutamyl-L-lysyl-D-alanyl-D-alanine. MurAc(oyl-L-Ala-D-gamma-Glu-L-Lys-D-Ala-D-Ala)-diphospho-undecaprenol + UDP-N-acetyl-alpha-D-glucosamine <=> Undecaprenyl-diphospho-N-acetylmuramoyl-(N-acetylglucosamine)-L-alanyl-gamma-D-glutamyl-L-lysyl-D-alanyl-D-alanine + UDP (R05662, EC 2.4.1.227). Catalysed by UDP-N-acetylglucosamine--N-acetylmuramyl-(pentapeptide) pyrophosphoryl-undecaprenol N-acetylglucosamine transferase: murG (DR92_1228).
UDP-N-acetylmuramoyl-L-alanyl-D-glutamate => UDP-N-acetylmuramoyl-L-alanyl-gamma-D-glutamyl-meso-2,6-diaminopimelate. ATP + UDP-N-acetylmuramoyl-L-alanyl-D-glutamate + meso-2,6-Diaminoheptanedioate <=> ADP + Orthophosphate + UDP-N-acetylmuramoyl-L-alanyl-gamma-D-glutamyl-meso-2,6-diaminopimelate (R02788, EC 6.3.2.13). Catalysed by UDP-N-acetylmuramoyl-L-alanyl-D-glutamate--2,6-diaminopimelate ligase: murE (DR92_1223).
UDP-N-acetylmuramoyl-L-alanyl-gamma-D-glutamyl-meso-2,6-diaminopimelate + D-Alanyl-D-alanine => UDP-N-acetylmuramoyl-L-alanyl-D-glutamyl-6-carboxy-L-lysyl-D-alanyl-D-alanine. ATP + UDP-N-acetylmuramoyl-L-alanyl-gamma-D-glutamyl-meso-2,6-diaminopimelate + D-Alanyl-D-alanine <=> ADP + Orthophosphate + UDP-N-acetylmuramoyl-L-alanyl-D-glutamyl-6-carboxy-L-lysyl-D-alanyl-D-alanine (R04617, EC 6.3.2.10). Catalysed by UDP-N-acetylmuramoyl-tripeptide--D-alanyl-D-alanine ligase: murF.
UDP-N-acetylmuramoyl-L-alanyl-D-glutamyl-6-carboxy-L-lysyl-D-alanyl-D-alanine + di-trans,poly-cis-Undecaprenyl phosphate => Undecaprenyl-diphospho-N-acetylmuramoyl-L-alanyl-D-glutamyl-meso-2,6-diaminopimeloyl-D-alanyl-D-alanine. UDP-N-acetylmuramoyl-L-alanyl-D-glutamyl-6-carboxy-L-lysyl-D-alanyl-D-alanine + di-trans,poly-cis-Undecaprenyl phosphate <=> UMP + Undecaprenyl-diphospho-N-acetylmuramoyl-L-alanyl-D-glutamyl-meso-2,6-diaminopimeloyl-D-alanyl-D-alanine (R05630, EC 2.7.8.13). Catalysed by phospho-N-acetylmuramoyl-pentapeptide-transferase: mraY.
Undecaprenyl-diphospho-N-acetylmuramoyl-L-alanyl-D-glutamyl-meso-2,6-diaminopimeloyl-D-alanyl-D-alanine => Undecaprenyl-diphospho-N-acetylmuramoyl-(N-acetylglucosamine)-L-alanyl-D-glutamyl-meso-2,6-diaminopimeloyl-D-alanyl-D-alanine. Undecaprenyl-diphospho-N-acetylmuramoyl-L-alanyl-D-glutamyl-meso-2,6-diaminopimeloyl-D-alanyl-D-alanine + UDP-N-acetyl-alpha-D-glucosamine <=> Undecaprenyl-diphospho-N-acetylmuramoyl-(N-acetylglucosamine)-L-alanyl-D-glutamyl-meso-2,6-diaminopimeloyl-D-alanyl-D-alanine + UDP (R05032, EC 2.4.1.227). Catalysed by UDP-N-acetylglucosamine--N-acetylmuramyl-(pentapeptide) pyrophosphoryl-undecaprenol N-acetylglucosamine transferase: murG.
UDP-N-acetyl-3-(1-carboxyvinyl)-D-glucosamine => UDP-N-acetylmuramate. UDP-N-acetylmuramate + NADP+ <=> UDP-N-acetyl-3-(1-carboxyvinyl)-D-glucosamine + NADPH + H+ (R03192, EC 1.3.1.98). Catalysed by UDP-N-acetylmuramate dehydrogenase: murB.
D-Alanine <=> D-Alanyl-D-alanine. ATP + 2 D-Alanine <=> ADP + Orthophosphate + D-Alanyl-D-alanine (R01150, EC 6.3.2.4). Catalysed by D-alanine-D-alanine ligase: DR92_1231.
trans,trans-Farnesyl diphosphate => di-trans,poly-cis-Undecaprenyl diphosphate. trans,trans-Farnesyl diphosphate + 8 Isopentenyl diphosphate <=> di-trans,poly-cis-Undecaprenyl diphosphate + 8 Diphosphate (R06447, EC 2.5.1.31). Catalysed by undecaprenyl diphosphate synthase: uppS (DR92_1525).
di-trans,poly-cis-Undecaprenyl diphosphate => di-trans,poly-cis-Undecaprenyl phosphate. di-trans,poly-cis-Undecaprenyl diphosphate + H2O <=> di-trans,poly-cis-Undecaprenyl phosphate + Orthophosphate (R05627, EC 3.6.1.27). Catalysed by undecaprenyl-diphosphatase: uppP (DR92_903).

Other genes on the map:
DR92_1222: penicillin binding transpeptidase domain protein [K03587; EC 3.4.16.4]
ftsW (DR92_1227): peptidoglycan glycosyltransferase [K03588; EC 2.4.99.28]
mtgA (DR92_678): monofunctional biosynthetic peptidoglycan transglycosylase [K03814; EC 2.4.99.28]
DR92_116: penicillin-binding , 1A family protein [K05366; EC 2.4.99.28, 3.4.16.4]
DR92_1775: penicillin-binding , 1A family protein [K05366; EC 2.4.99.28, 3.4.16.4]
DR92_2159: penicillin-binding , 1A family protein [K05366; EC 2.4.99.28, 3.4.16.4]
pbpC (DR92_3041): penicillin-binding protein 1C [K05367; EC 2.4.99.28]
DR92_1569: D-alanyl-D-alanine carboxypeptidase family protein [K07258; EC 3.4.16.4]
